EMBL GEMs Bacillus ginsengihumi J57: Glyoxylate Metabolism
Organism: Bacillus ginsengihumi J57
3 reactions and 3 genes.
The model file names no subsystems; reactions are grouped by the subsystem or pathway that their identifiers have in BiGG, VMH, KEGG or MetaCyc, so a group may be only a fragment of its pathway.

1. Glycerate kinase (GLYCK), EC 2.7.1.31
   ATP + (R)-Glycerate -> 3-Phospho-D-glycerate + ADP + H+  (cytosol)
   Genes: WP_025730842.1

2. Glycolate dehydrogenase (NAD) (GLYCLTDx), EC 1.1.1.79
   Glyoxylate + H+ + NADH -> Glycolate + NAD+  (cytosol)
   Genes: G4D61_RS16785 or WP_025730890.1

3. Glycolate dehydrogenase (NADP) (GLYCLTDy), EC 1.1.1.79
   Glyoxylate + H+ + NADPH -> Glycolate + NADP+  (cytosol)
   Genes: WP_025730890.1